One subsystem of AGORA2 Bacteroides cellulosilyticus ERR2230100, a genome-scale metabolic model of Bacteroides cellulosilyticus ERR2230100, version 2.01: 13 reactions and 12 genes.

1. ATP phosphoribosyltransferase, EC 2.4.2.17
   ATP + 5-Phospho-alpha-D-ribose 1-diphosphate -> Diphosphate + 1-(5-Phosphoribosyl)-ATP  (cytosol)
   Genes: ERR2230100.contigs.RAST.CDS.4265
   MetaNetX MNXR68424

2. phosphoribosyl-ATP pyrophosphatase, EC 3.6.1.31
   H2O + 1-(5-Phosphoribosyl)-ATP -> H+ + Diphosphate + 1-(5-Phosphoribosyl)-AMP  (cytosol)
   Genes: ERR2230100.contigs.RAST.CDS.1769 and ERR2230100.contigs.RAST.CDS.1769
   MetaNetX MNXR4426

3. phosphoribosyl-AMP cyclohydrolase, EC 3.5.4.19
   H2O + 1-(5-Phosphoribosyl)-AMP -> 1-(5-Phosphoribosyl)-5-[(5-phosphoribosylamino)methylideneamino]imidazole-4-carboxamide  (cytosol)
   Genes: ERR2230100.contigs.RAST.CDS.1769 and ERR2230100.contigs.RAST.CDS.1769
   MetaNetX MNXR4424

4. 1-(5-phosphoribosyl)-5-[(5-phosphoribosylamino)methylideneamino)imidazole-4-carboxamide isomerase, EC 5.3.1.16
   1-(5-Phosphoribosyl)-5-[(5-phosphoribosylamino)methylideneamino]imidazole-4-carboxamide <-> 5-[(5-phospho-1-deoxyribulos-1-ylamino)methylideneamino]-1-(5-phosphoribosyl)imidazole-4-carboxamide  (cytosol)
   Genes: ERR2230100.contigs.RAST.CDS.1771
   MetaNetX MNXR4439

5. Imidazole-glycerol-3-phosphate synthase, EC 2.4.2.-
   L-glutamine + 5-[(5-phospho-1-deoxyribulos-1-ylamino)methylideneamino]-1-(5-phosphoribosyl)imidazole-4-carboxamide -> 5-Amino-1-(5-Phospho-D-ribosyl)imidazole-4-carboxamide + D-erythro-1-(Imidazol-4-yl)glycerol 3-phosphate + L-glutamate + H+  (cytosol)
   Genes: ERR2230100.contigs.RAST.CDS.1772 and ERR2230100.contigs.RAST.CDS.1770
   MetaNetX MNXR31741

6. imidazoleglycerol-phosphate dehydratase, EC 4.2.1.19
   D-erythro-1-(Imidazol-4-yl)glycerol 3-phosphate -> H2O + 3-(Imidazol-4-yl)-2-oxopropyl phosphate  (cytosol)
   Genes: ERR2230100.contigs.RAST.CDS.4268
   MetaNetX MNXR3090

7. Histidinol-phosphate aminotransferase (EC 2.6.1.9)
   2-Oxoglutarate + L-Histidinol phosphate <-> L-glutamate + 3-(Imidazol-4-yl)-2-oxopropyl phosphate  (cytosol)
   Genes: ERR2230100.contigs.RAST.CDS.4267 and unknown gene
   MetaNetX MNXR31722

8. histidinol-phosphatase, EC 3.1.3.15
   H2O + L-Histidinol phosphate -> L-Histidinol + phosphate  (cytosol)
   Genes: ERR2230100.contigs.RAST.CDS.4268
   MetaNetX MNXR2969

9. L-histidinol:NAD+ oxidoreductase
   L-Histidinol + NAD+ <-> H+ + L-Histidinal + NADH  (cytosol)
   Genes: ERR2230100.contigs.RAST.CDS.4266
   MetaNetX MNXR58251

10. L-histidinal:NAD+ oxidoreductase
   H2O + L-Histidinal + NAD+ -> 2 H+ + L-histidine + NADH  (cytosol)
   Genes: ERR2230100.contigs.RAST.CDS.4266
   MetaNetX MNXR59227

11. Histidase, EC 4.3.1.3
   L-histidine -> Ammonium + Urocanate  (cytosol)
   Genes: ERR2230100.contigs.RAST.CDS.4147 or ERR2230100.contigs.RAST.CDS.739
   MetaNetX MNXR83116

12. Urocanase, EC 4.2.1.49
   H2O + Urocanate -> 4-Imidazolone-5-propanoate  (cytosol)
   Genes: ERR2230100.contigs.RAST.CDS.4143
   KEGG R02914; MetaNetX MNXR105150

13. Imidazolonepropionase, EC 3.5.2.7
   4-Imidazolone-5-propanoate + H2O -> N-Formimidoyl-L-glutamate + H+  (cytosol)
   Genes: ERR2230100.contigs.RAST.CDS.4145
   Rhea 23663; KEGG R02288; MetaNetX MNXR100896

Genes: ERR2230100.contigs.RAST.CDS.4265, ERR2230100.contigs.RAST.CDS.4147, ERR2230100.contigs.RAST.CDS.739, ERR2230100.contigs.RAST.CDS.4266, ERR2230100.contigs.RAST.CDS.4268, ERR2230100.contigs.RAST.CDS.4267, ERR2230100.contigs.RAST.CDS.1772, ERR2230100.contigs.RAST.CDS.1770, ERR2230100.contigs.RAST.CDS.4145, ERR2230100.contigs.RAST.CDS.1769, ERR2230100.contigs.RAST.CDS.1771, ERR2230100.contigs.RAST.CDS.4143

Subsystem: Histidine metabolism